augustus_masked-scaffold01733-abinit-gene-0.0 targets (part 1 of 3)
Castanea mollissima, PlantRegMap

Genes with the motif in their promoter (3443):
augustus_masked-scaffold00009-abinit-gene-2.0, augustus_masked-scaffold00013-abinit-gene-0.2, augustus_masked-scaffold00017-abinit-gene-0.6, augustus_masked-scaffold00018-abinit-gene-1.16, augustus_masked-scaffold00028-abinit-gene-2.5, augustus_masked-scaffold00036-abinit-gene-0.0, augustus_masked-scaffold00046-abinit-gene-0.1, augustus_masked-scaffold00059-abinit-gene-1.14, augustus_masked-scaffold00072-abinit-gene-0.3, augustus_masked-scaffold00073-abinit-gene-1.13, augustus_masked-scaffold00110-abinit-gene-1.10, augustus_masked-scaffold00147-abinit-gene-1.5, augustus_masked-scaffold00155-abinit-gene-1.5, augustus_masked-scaffold00178-abinit-gene-1.2, augustus_masked-scaffold00192-abinit-gene-1.9, augustus_masked-scaffold00210-abinit-gene-1.4, augustus_masked-scaffold00296-abinit-gene-0.2, augustus_masked-scaffold00332-abinit-gene-0.15, augustus_masked-scaffold00362-abinit-gene-0.0, augustus_masked-scaffold00363-abinit-gene-1.2, augustus_masked-scaffold00406-abinit-gene-0.0, augustus_masked-scaffold00406-abinit-gene-0.13, augustus_masked-scaffold00406-abinit-gene-0.9, augustus_masked-scaffold00438-abinit-gene-0.4, augustus_masked-scaffold00454-abinit-gene-1.6,
augustus_masked-scaffold00457-abinit-gene-0.1, augustus_masked-scaffold00457-abinit-gene-1.3, augustus_masked-scaffold00466-abinit-gene-0.9, augustus_masked-scaffold00471-abinit-gene-0.1, augustus_masked-scaffold00474-abinit-gene-0.4, augustus_masked-scaffold00500-abinit-gene-0.5, augustus_masked-scaffold00551-abinit-gene-0.3, augustus_masked-scaffold00592-abinit-gene-0.7, augustus_masked-scaffold00671-abinit-gene-0.5, augustus_masked-scaffold00676-abinit-gene-0.11, augustus_masked-scaffold00678-abinit-gene-0.6, augustus_masked-scaffold00703-abinit-gene-0.1, augustus_masked-scaffold00703-abinit-gene-0.10, augustus_masked-scaffold00714-abinit-gene-0.10, augustus_masked-scaffold00732-abinit-gene-0.7, augustus_masked-scaffold00761-abinit-gene-0.6, augustus_masked-scaffold00766-abinit-gene-0.13, augustus_masked-scaffold00815-abinit-gene-0.0, augustus_masked-scaffold00839-abinit-gene-0.6, augustus_masked-scaffold00871-abinit-gene-0.11, augustus_masked-scaffold00895-abinit-gene-0.8, augustus_masked-scaffold00922-abinit-gene-0.6, augustus_masked-scaffold00930-abinit-gene-0.12, augustus_masked-scaffold00942-abinit-gene-0.1, augustus_masked-scaffold00952-abinit-gene-0.5,
augustus_masked-scaffold00955-abinit-gene-0.6, augustus_masked-scaffold00980-abinit-gene-0.8, augustus_masked-scaffold00981-abinit-gene-0.1, augustus_masked-scaffold01010-abinit-gene-0.11, augustus_masked-scaffold01143-abinit-gene-0.3, augustus_masked-scaffold01148-abinit-gene-0.10, augustus_masked-scaffold01196-abinit-gene-0.0, augustus_masked-scaffold01224-abinit-gene-0.0, augustus_masked-scaffold01281-abinit-gene-0.0, augustus_masked-scaffold01331-abinit-gene-0.5, augustus_masked-scaffold01338-abinit-gene-0.13, augustus_masked-scaffold01349-abinit-gene-0.6, augustus_masked-scaffold01355-abinit-gene-0.8, augustus_masked-scaffold01359-abinit-gene-0.5, augustus_masked-scaffold01366-abinit-gene-0.9, augustus_masked-scaffold01394-abinit-gene-0.9, augustus_masked-scaffold01408-abinit-gene-0.10, augustus_masked-scaffold01415-abinit-gene-0.5, augustus_masked-scaffold01448-abinit-gene-0.6, augustus_masked-scaffold01457-abinit-gene-0.5, augustus_masked-scaffold01462-abinit-gene-0.6, augustus_masked-scaffold01468-abinit-gene-0.7, augustus_masked-scaffold01515-abinit-gene-0.1, augustus_masked-scaffold01632-abinit-gene-0.6, augustus_masked-scaffold01654-abinit-gene-0.3,
augustus_masked-scaffold01686-abinit-gene-0.13, augustus_masked-scaffold01700-abinit-gene-0.1, augustus_masked-scaffold01718-abinit-gene-0.3, augustus_masked-scaffold01718-abinit-gene-0.7, augustus_masked-scaffold01785-abinit-gene-0.11, augustus_masked-scaffold01788-abinit-gene-0.6, augustus_masked-scaffold01840-abinit-gene-0.12, augustus_masked-scaffold01859-abinit-gene-0.7, augustus_masked-scaffold01860-abinit-gene-0.3, augustus_masked-scaffold01914-abinit-gene-0.3, augustus_masked-scaffold01916-abinit-gene-0.2, augustus_masked-scaffold01919-abinit-gene-0.4, augustus_masked-scaffold01939-abinit-gene-0.7, augustus_masked-scaffold02044-abinit-gene-0.9, augustus_masked-scaffold02048-abinit-gene-0.0, augustus_masked-scaffold02074-abinit-gene-0.6, augustus_masked-scaffold02110-abinit-gene-0.0, augustus_masked-scaffold02133-abinit-gene-0.6, augustus_masked-scaffold02142-abinit-gene-0.2, augustus_masked-scaffold02151-abinit-gene-0.6, augustus_masked-scaffold02199-abinit-gene-0.13, augustus_masked-scaffold02314-abinit-gene-0.3, augustus_masked-scaffold02353-abinit-gene-0.8, augustus_masked-scaffold02386-abinit-gene-0.5, augustus_masked-scaffold02392-abinit-gene-0.0,
augustus_masked-scaffold02401-abinit-gene-0.7, augustus_masked-scaffold02416-abinit-gene-0.10, augustus_masked-scaffold02431-abinit-gene-0.8, augustus_masked-scaffold02573-abinit-gene-0.8, augustus_masked-scaffold02588-abinit-gene-0.3, augustus_masked-scaffold02611-abinit-gene-0.5, augustus_masked-scaffold02665-abinit-gene-0.2, augustus_masked-scaffold02692-abinit-gene-0.7, augustus_masked-scaffold02728-abinit-gene-0.7, augustus_masked-scaffold02753-abinit-gene-0.2, augustus_masked-scaffold02823-abinit-gene-0.3, augustus_masked-scaffold02887-abinit-gene-0.5, augustus_masked-scaffold02891-abinit-gene-0.0, augustus_masked-scaffold02891-abinit-gene-0.8, augustus_masked-scaffold02923-abinit-gene-0.9, augustus_masked-scaffold02946-abinit-gene-0.1, augustus_masked-scaffold02965-abinit-gene-0.4, augustus_masked-scaffold03034-abinit-gene-0.4, augustus_masked-scaffold03087-abinit-gene-0.3, augustus_masked-scaffold03110-abinit-gene-0.2, augustus_masked-scaffold03115-abinit-gene-0.4, augustus_masked-scaffold03237-abinit-gene-0.3, augustus_masked-scaffold03268-abinit-gene-0.3, augustus_masked-scaffold03282-abinit-gene-0.2, augustus_masked-scaffold03328-abinit-gene-0.6,
augustus_masked-scaffold03346-abinit-gene-0.7, augustus_masked-scaffold03363-abinit-gene-0.1, augustus_masked-scaffold03549-abinit-gene-0.10, augustus_masked-scaffold03572-abinit-gene-0.2, augustus_masked-scaffold03629-abinit-gene-0.1, augustus_masked-scaffold03644-abinit-gene-0.0, augustus_masked-scaffold03664-abinit-gene-0.1, augustus_masked-scaffold03700-abinit-gene-0.5, augustus_masked-scaffold03713-abinit-gene-0.3, augustus_masked-scaffold03775-abinit-gene-0.2, augustus_masked-scaffold03795-abinit-gene-0.3, augustus_masked-scaffold03834-abinit-gene-0.0, augustus_masked-scaffold03991-abinit-gene-0.3, augustus_masked-scaffold03999-abinit-gene-0.1, augustus_masked-scaffold04006-abinit-gene-0.3, augustus_masked-scaffold04061-abinit-gene-0.1, augustus_masked-scaffold04097-abinit-gene-0.4, augustus_masked-scaffold04304-abinit-gene-0.0, augustus_masked-scaffold04341-abinit-gene-0.2, augustus_masked-scaffold04361-abinit-gene-0.1, augustus_masked-scaffold04406-abinit-gene-0.1, augustus_masked-scaffold04510-abinit-gene-0.5, augustus_masked-scaffold04511-abinit-gene-0.7, augustus_masked-scaffold04746-abinit-gene-0.4, augustus_masked-scaffold04783-abinit-gene-0.4,
augustus_masked-scaffold04825-abinit-gene-0.4, augustus_masked-scaffold04913-abinit-gene-0.1, augustus_masked-scaffold04927-abinit-gene-0.4, augustus_masked-scaffold04927-abinit-gene-0.5, augustus_masked-scaffold04937-abinit-gene-0.1, augustus_masked-scaffold05002-abinit-gene-0.2, augustus_masked-scaffold05003-abinit-gene-0.1, augustus_masked-scaffold05033-abinit-gene-0.0, augustus_masked-scaffold05058-abinit-gene-0.7, augustus_masked-scaffold05134-abinit-gene-0.4, augustus_masked-scaffold05172-abinit-gene-0.3, augustus_masked-scaffold05222-abinit-gene-0.1, augustus_masked-scaffold05275-abinit-gene-0.1, augustus_masked-scaffold05278-abinit-gene-0.3, augustus_masked-scaffold05298-abinit-gene-0.4, augustus_masked-scaffold05304-abinit-gene-0.0, augustus_masked-scaffold05343-abinit-gene-0.5, augustus_masked-scaffold05404-abinit-gene-0.0, augustus_masked-scaffold05569-abinit-gene-0.0, augustus_masked-scaffold05591-abinit-gene-0.5, augustus_masked-scaffold05621-abinit-gene-0.1, augustus_masked-scaffold05635-abinit-gene-0.1, augustus_masked-scaffold05912-abinit-gene-0.3, augustus_masked-scaffold05957-abinit-gene-0.3, augustus_masked-scaffold06032-abinit-gene-0.0,
augustus_masked-scaffold06085-abinit-gene-0.3, augustus_masked-scaffold06106-abinit-gene-0.0, augustus_masked-scaffold06194-abinit-gene-0.5, augustus_masked-scaffold06225-abinit-gene-0.4, augustus_masked-scaffold06371-abinit-gene-0.5, augustus_masked-scaffold06396-abinit-gene-0.2, augustus_masked-scaffold06509-abinit-gene-0.3, augustus_masked-scaffold06558-abinit-gene-0.1, augustus_masked-scaffold06564-abinit-gene-0.0, augustus_masked-scaffold06608-abinit-gene-0.1, augustus_masked-scaffold06711-abinit-gene-0.0, augustus_masked-scaffold06720-abinit-gene-0.2, augustus_masked-scaffold06766-abinit-gene-0.1, augustus_masked-scaffold06786-abinit-gene-0.1, augustus_masked-scaffold06877-abinit-gene-0.1, augustus_masked-scaffold06888-abinit-gene-0.2, augustus_masked-scaffold06890-abinit-gene-0.0, augustus_masked-scaffold06933-abinit-gene-0.1, augustus_masked-scaffold06936-abinit-gene-0.2, augustus_masked-scaffold07020-abinit-gene-0.2, augustus_masked-scaffold07082-abinit-gene-0.0, augustus_masked-scaffold07128-abinit-gene-0.2, augustus_masked-scaffold07152-abinit-gene-0.3, augustus_masked-scaffold07185-abinit-gene-0.2, augustus_masked-scaffold07205-abinit-gene-0.2,
augustus_masked-scaffold07274-abinit-gene-0.2, augustus_masked-scaffold07278-abinit-gene-0.2, augustus_masked-scaffold07309-abinit-gene-0.0, augustus_masked-scaffold07329-abinit-gene-0.5, augustus_masked-scaffold07442-abinit-gene-0.2, augustus_masked-scaffold07593-abinit-gene-0.2, augustus_masked-scaffold07604-abinit-gene-0.0, augustus_masked-scaffold07761-abinit-gene-0.2, augustus_masked-scaffold07888-abinit-gene-0.1, augustus_masked-scaffold07939-abinit-gene-0.1, augustus_masked-scaffold07974-abinit-gene-0.0, augustus_masked-scaffold08094-abinit-gene-0.1, augustus_masked-scaffold08156-abinit-gene-0.4, augustus_masked-scaffold08327-abinit-gene-0.2, augustus_masked-scaffold08477-abinit-gene-0.4, augustus_masked-scaffold08551-abinit-gene-0.0, augustus_masked-scaffold08651-abinit-gene-0.4, augustus_masked-scaffold08686-abinit-gene-0.0, augustus_masked-scaffold08689-abinit-gene-0.0, augustus_masked-scaffold08721-abinit-gene-0.0, augustus_masked-scaffold08797-abinit-gene-0.0, augustus_masked-scaffold08999-abinit-gene-0.0, augustus_masked-scaffold09155-abinit-gene-0.1, augustus_masked-scaffold09184-abinit-gene-0.3, augustus_masked-scaffold09324-abinit-gene-0.0,
augustus_masked-scaffold09379-abinit-gene-0.4, augustus_masked-scaffold09467-abinit-gene-0.1, augustus_masked-scaffold09509-abinit-gene-0.4, augustus_masked-scaffold09572-abinit-gene-0.0, augustus_masked-scaffold09660-abinit-gene-0.0, augustus_masked-scaffold09801-abinit-gene-0.1, augustus_masked-scaffold09950-abinit-gene-0.0, augustus_masked-scaffold10156-abinit-gene-0.2, augustus_masked-scaffold10159-abinit-gene-0.1, augustus_masked-scaffold10203-abinit-gene-0.0, augustus_masked-scaffold10349-abinit-gene-0.2, augustus_masked-scaffold10561-abinit-gene-0.1, augustus_masked-scaffold10650-abinit-gene-0.3, augustus_masked-scaffold10654-abinit-gene-0.0, augustus_masked-scaffold10699-abinit-gene-0.1, augustus_masked-scaffold10766-abinit-gene-0.2, augustus_masked-scaffold10809-abinit-gene-0.1, augustus_masked-scaffold10911-abinit-gene-0.3, augustus_masked-scaffold10964-abinit-gene-0.2, augustus_masked-scaffold11175-abinit-gene-0.1, augustus_masked-scaffold11262-abinit-gene-0.3, augustus_masked-scaffold11320-abinit-gene-0.4, augustus_masked-scaffold11352-abinit-gene-0.1, augustus_masked-scaffold11509-abinit-gene-0.1, augustus_masked-scaffold11542-abinit-gene-0.2,
augustus_masked-scaffold11702-abinit-gene-0.2, augustus_masked-scaffold11718-abinit-gene-0.0, augustus_masked-scaffold11764-abinit-gene-0.0, augustus_masked-scaffold11988-abinit-gene-0.2, augustus_masked-scaffold12044-abinit-gene-0.1, augustus_masked-scaffold12203-abinit-gene-0.2, augustus_masked-scaffold12258-abinit-gene-0.2, augustus_masked-scaffold12448-abinit-gene-0.0, augustus_masked-scaffold12514-abinit-gene-0.1, augustus_masked-scaffold12848-abinit-gene-0.1, augustus_masked-scaffold13573-abinit-gene-0.0, augustus_masked-scaffold13587-abinit-gene-0.1, augustus_masked-scaffold13639-abinit-gene-0.1, augustus_masked-scaffold13842-abinit-gene-0.0, augustus_masked-scaffold13889-abinit-gene-0.2, augustus_masked-scaffold13958-abinit-gene-0.4, augustus_masked-scaffold13973-abinit-gene-0.0, augustus_masked-scaffold14017-abinit-gene-0.1, augustus_masked-scaffold14194-abinit-gene-0.0, augustus_masked-scaffold14649-abinit-gene-0.0, augustus_masked-scaffold14703-abinit-gene-0.2, augustus_masked-scaffold14910-abinit-gene-0.1, augustus_masked-scaffold15102-abinit-gene-0.0, augustus_masked-scaffold15186-abinit-gene-0.1, augustus_masked-scaffold15257-abinit-gene-0.1,
augustus_masked-scaffold15514-abinit-gene-0.0, augustus_masked-scaffold15527-abinit-gene-0.1, augustus_masked-scaffold15656-abinit-gene-0.0, augustus_masked-scaffold15757-abinit-gene-0.1, augustus_masked-scaffold15929-abinit-gene-0.0, augustus_masked-scaffold16363-abinit-gene-0.0, augustus_masked-scaffold16702-abinit-gene-0.1, augustus_masked-scaffold16980-abinit-gene-0.1, augustus_masked-scaffold17250-abinit-gene-0.1, augustus_masked-scaffold17916-abinit-gene-0.3, augustus_masked-scaffold17963-abinit-gene-0.0, augustus_masked-scaffold18289-abinit-gene-0.0, augustus_masked-scaffold19076-abinit-gene-0.0, augustus_masked-scaffold19384-abinit-gene-0.0, augustus_masked-scaffold19615-abinit-gene-0.1, augustus_masked-scaffold19618-abinit-gene-0.0, augustus_masked-scaffold19636-abinit-gene-0.0, augustus_masked-scaffold19748-abinit-gene-0.0, augustus_masked-scaffold20221-abinit-gene-0.0, augustus_masked-scaffold20233-abinit-gene-0.0, augustus_masked-scaffold20352-abinit-gene-0.0, augustus_masked-scaffold20702-abinit-gene-0.0, augustus_masked-scaffold20719-abinit-gene-0.0, augustus_masked-scaffold20855-abinit-gene-0.0, augustus_masked-scaffold20932-abinit-gene-0.0,
augustus_masked-scaffold21311-abinit-gene-0.0, augustus_masked-scaffold22193-abinit-gene-0.1, augustus_masked-scaffold22526-abinit-gene-0.1, augustus_masked-scaffold22707-abinit-gene-0.0, augustus_masked-scaffold22788-abinit-gene-0.1, augustus_masked-scaffold22842-abinit-gene-0.0, augustus_masked-scaffold22845-abinit-gene-0.0, augustus_masked-scaffold22926-abinit-gene-0.2, augustus_masked-scaffold23012-abinit-gene-0.0, augustus_masked-scaffold23784-abinit-gene-0.0, augustus_masked-scaffold23892-abinit-gene-0.1, augustus_masked-scaffold23956-abinit-gene-0.0, augustus_masked-scaffold24985-abinit-gene-0.0, augustus_masked-scaffold25823-abinit-gene-0.0, augustus_masked-scaffold26023-abinit-gene-0.0, augustus_masked-scaffold26478-abinit-gene-0.2, augustus_masked-scaffold28698-abinit-gene-0.1, augustus_masked-scaffold29093-abinit-gene-0.0, augustus_masked-scaffold29567-abinit-gene-0.0, augustus_masked-scaffold30028-abinit-gene-0.0, augustus_masked-scaffold31575-abinit-gene-0.0, augustus_masked-scaffold31694-abinit-gene-0.1, augustus_masked-scaffold32602-abinit-gene-0.1, augustus_masked-scaffold33156-abinit-gene-0.1, augustus_masked-scaffold33564-abinit-gene-0.0,
augustus_masked-scaffold33565-abinit-gene-0.0, augustus_masked-scaffold34747-abinit-gene-0.1, augustus_masked-scaffold35028-abinit-gene-0.1, augustus_masked-scaffold35028-abinit-gene-0.2, augustus_masked-scaffold35187-abinit-gene-0.1, augustus_masked-scaffold35198-abinit-gene-0.0, augustus_masked-scaffold36266-abinit-gene-0.1, augustus_masked-scaffold36397-abinit-gene-0.0, augustus_masked-scaffold37616-abinit-gene-0.1, augustus_masked-scaffold38177-abinit-gene-0.0, augustus_masked-scaffold38250-abinit-gene-0.1, augustus_masked-scaffold38288-abinit-gene-0.0, augustus_masked-scaffold38449-abinit-gene-0.0, augustus_masked-scaffold40360-abinit-gene-0.1, augustus_masked-scaffold40753-abinit-gene-0.0, augustus_masked-scaffold41024-abinit-gene-0.1, g10008, g10009, g10019, g10042, g10043, g10044, g10047, g10193, g10195,
g10284, g10288, g10375, g1044, g10459, g1052, g10545, g10582, g10594, g10638, g10642, g10651, g10688, g10730, g10779, g10782, g10816, g10908, g10920, g10923, g10925, g1099, g11048, g1107, g1108,
g11114, g11133, g11195, g11211, g11254, g11256, g11262, g11266, g11297, g1137, g11385, g11388, g11444, g11458, g11470, g11482, g11652, g11710, g11712, g11830, g11834, g11839, g11850, g11894, g11922,
g11939, g11970, g12045, g12049, g12100, g12142, g1215, g12156, g12170, g12298, g12302, g12358, g12390, g12444, g12532, g12582, g12605, g12609, g12622, g12684, g12713, g1272, g12732, g12763, g12764,
g12864, g12880, g12904, g12905, g12978, g12986, g12987, g13037, g13136, g13165, g13282, g13283, g13284, g13319, g13355, g13423, g13444, g13475, g13507, g13531, g13538, g13564, g13569, g13588, g13598,
g13607, g13629, g13649, g13696, g13708, g13727, g13728, g13772, g13807, g13810, g1384, g13845, g13866, g13873, g14020, g14065, g1413, g14162, g14223, g1431, g14338, g14426, g14460, g14488, g1452,
g1462, g14623, g1463, g1467, g14711, g14771, g14772, g14798, g14806, g14854, g14867, g14874, g14886, g14905, g1493, g14931, g14948, g14949, g14975, g14979, g14984, g1500, g15028, g15030, g15064,
g15089, g1509, g15139, g15148, g15160, g15172, g15210, g15218, g15234, g15296, g15345, g15389, g15399, g15408, g15437, g15480, g15481, g15483, g15505, g15551, g15589, g15715, g15724, g15798, g15840,
g15853, g15905, g15913, g16009, g1602, g16030, g16053, g16152, g16154, g16226, g16246, g16281, g16291, g16319, g16320, g16338, g1637, g16428, g1643, g16435, g1647, g165, g1650, g16543, g16573,
g16628, g16685, g16713, g16724, g16731, g16744, g16760, g16761, g16804, g1681, g16810, g16813, g16843, g16893, g16920, g16922, g16996, g16998, g17002, g17055, g17158, g17213, g1724, g17248, g17328,
g17363, g17380, g17385, g17437, g17503, g17565, g17607, g17623, g17625, g17630, g17662, g17826, g17871, g17872, g17902, g17914, g17915, g17931, g18002, g18029, g18046, g18069, g18114, g1821, g18251,
g18271, g18288, g18291, g18299, g18316, g18332, g18364, g18430, g18432, g18469, g18500, g18518, g18628, g18652, g1866, g18725, g18765, g18908, g18910, g18922, g19004, g19017, g19018, g19095, g1912,
g19168, g19195, g19220, g19256, g1929, g19290, g19360, g19365, g19392, g19394, g19420, g19427, g19589, g19644, g19691, g19760, g19768, g19769, g1979, g19803, g19908, g19920, g19946, g19974, g2000,
g20046, g20122, g20132, g20159, g20213, g20314, g20357, g20377, g20378, g2039, g20454, g20479, g20523, g20532, g20553, g20623, g20655, g20680, g20731, g20733, g20812, g2086, g20934, g20940, g20948,
g20970, g21047, g21078, g21079, g21086, g21133, g2115, g21202, g21218, g2122, g21230, g21246, g21287, g21297, g21338, g21360, g21464, g21503, g21526, g21538, g21550, g2160, g21635, g21692, g2170,
g21712, g21780, g21781, g21783, g2183, g21863, g21996, g22013, g2207, g22136, g22176, g2225, g22268, g22316, g22341, g22343, g22353, g22357, g22370, g22407, g22431, g22510, g22514, g22531, g22637,
g22644, g2270, g2271, g22729, g22805, g22830, g22840, g22879, g22890, g22895, g22896, g22905, g22908, g22943, g22983, g22989, g22998, g22999, g23, g23017, g23029, g23042, g23059, g23067, g23073,
g23188, g23194, g23206, g23289, g23346, g2335, g23376, g2340, g23417, g23440, g23514, g23566, g23597, g23625, g23651, g23670, g23671, g23673, g23810, g23828, g23829, g23900, g23904, g23912, g23916,
g23935, g23945, g24035, g24083, g24094, g2411, g24143, g24145, g24208, g24249, g2427, g24278, g2428, g24302, g2438, g24420, g24435, g24473, g24487, g24490, g24617, g24651, g24656, g24671, g24701,
g24704, g24737, g24744, g24821, g24835, g24868, g24876, g24897, g24900, g24902, g24903, g24930, g24947, g2507, g25085, g25134, g25172, g25289, g25366, g25511, g25521, g25544, g25608, g25694, g25711,
g25720, g2578, g25832, g25852, g25868, g2588, g2589, g25912, g25913, g2598, g26206, g26226, g26231, g26338, g2635, g26350, g26356, g26360, g26361, g26389, g26412, g26433, g26495, g26511, g26561,
g26653, g26664, g26665, g26679, g26714, g26727, g2685, g26905, g2692, g27017, g27019, g2705, g272, g27207, g27288, g27354, g27369, g27398, g2744, g27476, g27493, g27546, g2757, g27649, g27680,
g27741, g27797, g27841, g27867, g27868, g27908, g27933, g27961, g27963, g27980, g2799, g28001, g28027, g28040, g28082, g28099, g28102, g28114, g28116, g28120, g28176, g28208, g28323, g28356, g28400,
g28409, g28485, g28517, g2857, g28665, g287, g28765, g28866, g2890, g28922, g28923, g28933, g28979, g29021, g2904, g29066, g29121, g29155, g2917, g29210, g29263, g29332, g29333, g29355, g2937,
g29381, g29403, g29558, g29570, g29625, g29664, g2967, g29679, g29693, g29698, g29722, g29843, g29910, g29971, g30020, g30060, g30064, g30070, g30136, g30153, g30157, g30158, g30186, g302, g30223,
g30240, g30344, g30383, g30386, g30428, g30460, g30531, g30561, g30580, g30587, g30675, g3076, g30836, g30845, g30859, g3088, g3098, g3099, g30993, g31010, g31117, g31151, g31182, g31208, g31227,
g31253, g31254, g31301, g31340, g31367, g31377, g3139, g31403, g31406, g3141, g31440, g31441, g31459, g31463, g31498, g3154, g31584, g3159, g31643, g31675, g31721, g31729, g31744, g31765, g31795,
g31854, g31861, g31881, g31890, g31906, g3197, g32021, g32145, g32180, g32190, g32199, g32208, g32226, g32279, g32287, g3235, g3236, g32396, g324, g3245, g3246, g32460, g3247, g32474, g32487,
g32522, g32584, g32586, g3264, g32668, g32694, g32734, g3274, g32747, g3275, g32788, g32833, g32928, g32952, g32953, g32958, g33013, g33026, g33171, g33192, g33223, g33280, g33482, g33484, g33516,
g33522, g33523, g33538, g33689, g33717, g33750, g33788, g33886, g33895, g33906, g33928, g33963, g34000, g34031, g34072, g34074, g34102, g34151, g3416, g34210, g3431, g34371, g34372, g3451, g34539,
g3464, g34663, g34717, g34756, g34758, g34775, g34785, g34836, g34837, g34903, g34923, g34927, g34932, g3498, g35023, g35060, g35073, g35074, g35082, g35086, g35093, g35158, g35171, g35172, g35176,
g35198, g3524, g35283, g35317, g35347, g35403, g35421, g35504, g35515, g3555, g35641, g35682, g35736, g3574, g35794, g3584, g3588, g35913, g35950, g3597, g35982, g36002, g36037, g36063, g36108,
g36154, g36169, g36181, g36191, g36274, g36276, g36291, g36306, g36388, g36420, g36455, g36473, g36486, g36522, g36523, g36612, g36622, g36675, g3674, g3675, g36752, g36783, g36788, g36863, g3694,
g36944, g36952, g36957, g36963, g37026, g37072, g37084, g37104, g37105, g37126, g37155, g37156, g37157, g37202, g37243, g37253, g37371, g37414, g37475, g37485, g37536, g37559, g37588, g37592, g37636
